NAD biosynthesis in Cysteiniphilum QT6929

Genome GCF_030035755.1 (Gammaproteobacteria); 5 of 9 orthologous groups present.

- NadB, Aspartate oxidase (COG0029; EC 1.4.3.16): NYP54_RS10395 (WP_283156444.1, 524 aa)
  L-aspartate + O2 = iminosuccinate + H2O2
- NadA, Quinolinate synthase (COG0379; EC 2.5.1.72): NYP54_RS02180 (WP_283156970.1, 345 aa)
  iminosuccinate + dihydroxyacetone phosphate = quinolinate + phosphate + 2 H2O + H(+)
- NadC, Nicotinate-nucleotide pyrophosphorylase (COG0157; EC 2.4.2.19): NYP54_RS02175 (WP_283156969.1, 288 aa)
  nicotinate beta-D-ribonucleotide + CO2 + diphosphate = quinolinate + 5-phospho-alpha-D-ribose 1-diphosphate + 2 H(+)
- NadE, NAD+ synthase (COG0171; EC 6.3.1.5): NYP54_RS02250 (WP_283156984.1, 548 aa)
  deamido-NAD(+) + NH4(+) + ATP = AMP + diphosphate + NAD(+) + H(+)
- NadR, Nicotinamide mononucleotide adenylyltransferase (COG1056; EC 2.7.7.1): NYP54_RS03860 (WP_283157240.1, 359 aa)
  beta-nicotinamide D-ribonucleotide + ATP + H(+) = diphosphate + NAD(+)
Not found in this genome: PncB (COG1488), NadD (COG1057), PncC (COG1546), NadR3 (COG3172)
